Hypericibacter-adhaerens (paromita98/RECONSTRUCTION-OF-GENOME-SCALE-METABOLIC-MODEL): nicotine degradation II (pyrrolidine pathway)
Organism: Hypericibacter adhaerens
5 reactions and 22 genes.

reaction | equation | compartment | EC | gene rule | PMID
Succinate-semialdehyde:NADP+ oxidoreductase | H2O + NADP + 4-Oxobutanoate -> 2 H+ + NADPH + Succinate | cytosol | 1.2.1.79 | NZ_CP042582_1_1089426_1090826 or NZ_CP042582_1_1532200_1530821 or NZ_CP042582_1_1793949_1795343 or NZ_CP042582_1_1991488_1992942 or NZ_CP042582_1_2425901_2427379 or NZ_CP042582_1_2951513_2950020 or NZ_CP042582_1_2965782_2967065 or NZ_CP042582_1_3060313_3058838 or NZ_CP042582_1_4032041_4030596 or NZ_CP042582_1_4076537_4075089 or NZ_CP042582_1_4664084_4662636 or NZ_CP042582_1_5062143_5063585 or NZ_CP042582_1_5118414_5119880 or NZ_CP042582_1_5321976_5320555 or NZ_CP042582_1_5355824_5357293 or NZ_CP042582_1_714560_713142 or NZ_CP042582_1_716219_714801 or NZ_CP042582_1_722218_720725 or NZ_CP042582_1_957143_958567 | -
2,5-dihydroxypyridine:oxygen 5,6-oxidoreductase | O2 + 2,5-Dihydroxypyridine -> H+ + N-Formyl maleamic acid | cytosol | 1.13.11.9 | NZ_CP042582_1_4368638_4367631 or NZ_CP042582_1_5149116_5148124 | -
N-formylmaleamic acid amidohydrolase | H2O + N-Formyl maleamic acid -> H+ + Formate + Maleamate | cytosol | 3.5.1.106 | - | -
maleamate amidohydrolase | H2O + Maleamate -> NH3 + Maleate | cytosol | 3.5.1.107 | - | -
Maleate cis-trans-isomerase | Maleate <-> Fumarate | cytosol | 5.2.1.1 | NZ_CP042582_1_5150744_5150004 | -

Genes: NZ_CP042582_1_1089426_1090826, NZ_CP042582_1_1532200_1530821, NZ_CP042582_1_1793949_1795343, NZ_CP042582_1_1991488_1992942, NZ_CP042582_1_2425901_2427379, NZ_CP042582_1_2951513_2950020, NZ_CP042582_1_2965782_2967065, NZ_CP042582_1_3060313_3058838, NZ_CP042582_1_4032041_4030596, NZ_CP042582_1_4076537_4075089, NZ_CP042582_1_4664084_4662636, NZ_CP042582_1_5062143_5063585, NZ_CP042582_1_5118414_5119880, NZ_CP042582_1_5321976_5320555, NZ_CP042582_1_5355824_5357293, NZ_CP042582_1_714560_713142, NZ_CP042582_1_716219_714801, NZ_CP042582_1_722218_720725, NZ_CP042582_1_957143_958567, NZ_CP042582_1_5150744_5150004, NZ_CP042582_1_4368638_4367631, NZ_CP042582_1_5149116_5148124